Serine Biosynthesis and Metabolism (SMP0392176)

Organism: Veillonella atypica ACS-049-V-Sch6
Category: Metabolite Pathway / Metabolic
Propagated by homology from SMP0000829

Summary:
Serine biosynthesis is a major metabolic pathway in E. coli. Its end product, serine, is not only used in protein synthesis, but also as a precursor for the biosynthesis of glycine, cysteine, tryptophan, and phospholipids. In addition, it directly or indirectly serves as a source of one-carbon units for the biosynthesis of various compounds. The biosynthesis of serine starts with 3-phosphoglyceric acid being metabolized by a NAD driven D-3-phosphoglycerate dehydrogenase / α-ketoglutarate reductase resulting in the release of a NADH, a hydrogen ion and a phosphohydroxypyruvic acid. The latter compound then interacts with an L-glutamic acid through a 3-phosphoserine aminotransferase / phosphohydroxythreonine aminotransferase resulting in oxoglutaric acid and DL-D-phosphoserine. The DL-D-phosphoserine can also be imported into the cytoplasm through a phosphonate ABC transporter. The DL-D-phosphoserine is dephosphorylated by interacting with a water molecule through a phosphoserine phosphatase resulting in the release of a phosphate and an L-serine L-serine is then metabolized by being dehydrated through either a L-serine dehydratase 2 or a L-serine dehydratase 1 resulting in the release of a water molecule, a hydrogen ion and a 2-aminoacrylic acid. The latter compound is an isomer of a 2-iminopropanoate which reacts spontaneously with a water molecule and a hydrogen ion resulting in the release of Ammonium and pyruvic acid. Pyruvic acid then interacts with a coenzyme A through a NAD driven pyruvate dehydrogenase complex resulting in the release of a NADH, a carbon dioxide and an acetyl-CoA.

Reactions among these elements:
1. 2-Aminoacrylic acid => 2-iminopropanoate
2. 2-iminopropanoate + Water + Hydrogen Ion => Ammonium + Pyruvic acid
3. NAD + Coenzyme A + Pyruvic acid => Acetyl-CoA + Carbon dioxide + NADH

Proteins:
Transporter; Phosphoglucomutase; Pyruvate dehydrogenase

Genes in the diagram:
HMPREF9321_1133

Compounds and other labels in the diagram:
2-Aminoacrylic acid; 2-iminopropanoate; 3-Phosphoglyceric acid; 4Fe-4S; Acetyl-CoA; Adenosine diphosphate; Adenosine triphosphate; Ammonium; Carbon dioxide; Coenzyme A; DL-O-Phosphoserine; Hydrogen Ion; L-Glutamic acid; L-Serine; NAD; NADH; Oxoglutaric acid; Phosphate; Phosphohydroxypyruvic acid; Protein; Putrescine; Pyruvic acid; Water